Sphingolipid metabolism in Penicillium polonicum

Class: Lipid metabolism. Proteins placed by automatic annotation (unreviewed entries).

Other members. Genes: PENPOL_c008G04424 (A0A1V6NHV0), PENPOL_c005G01720 (A0A1V6NNJ9), PENPOL_c002G07389 (A0A1V6NW13), PENPOL_c002G09993 (A0A1V6NWR1), PENPOL_c001G02294 (A0A1V6P4H6)
